One subsystem of Path2Models BMID000000141450, a genome-scale metabolic model of Alteromonas sp. (strain SN2): 4 reactions and 2 genes.
The model assigns no subsystems; reactions are grouped by the KEGG pathway of their KEGG reaction, so a group may be only a fragment of its pathway. Arrows are two-way because the pipeline did not curate directions.

- 2 5'-deoxyadenosine + 2 L-methionine zwitterion + a [lipoyl-carrier protein] N6-lipoyl-L-lysine <=> 2 S-adenosyl-L-methionine + Protein N6-(octanoyl)lysine + 2 a sulfur acceptor in the intracellular. protein N6-(octanoyl)lysine:sulfur sulfurtransferase (EC 2.8.1.8), encoded by lipA [ambt_09575]. KEGG R07767.
- apoprotein + octanoyl-[acyl-carrier protein] <=> Protein N6-(octanoyl)lysine + holo-[acyl-carrier protein] in the intracellular. octanoyl-[acp]:protein N6-octanoyltransferase (EC 2.3.1.181), encoded by lipB [ambt_09570]. KEGG R07766.
- holo-[acyl-carrier protein] + a [lipoyl-carrier protein] N6-lipoyl-L-lysine <=> Lipoyl-[acp] + apoprotein in the intracellular. lipoyl-[acp]:protein N6-lipoyltransferase (EC 2.3.1.181), encoded by lipB [ambt_09570]. KEGG R07769.
- 2 5'-deoxyadenosine + 2 L-methionine zwitterion + Lipoyl-[acp] <=> 2 S-adenosyl-L-methionine + 2 a sulfur acceptor + octanoyl-[acyl-carrier protein] in the intracellular. octanoyl-[acp]:sulfur sulfurtransferase (EC 2.8.1.8), encoded by lipA [ambt_09575]. KEGG R07768.

Subsystem: Lipoic acid metabolism